AGORA2 Corynebacterium propinquum DSM 44285: Unassigned
Organism: Corynebacterium propinquum DSM 44285
3 reactions and 4 genes.

1. ATP:(R)-Glycerate 3-Phosphotransferase Ec:2.7.1.31
   ATP + D-glycerate => 3-Phospho-D-glycerate + ADP + proton  (cytosol)
   Genes: g.29586.CDS.683 or (g.29586.CDS.280 or g.29586.CDS.519)

2. Isocitrate:NADP+ Oxidoreductase (Decarboxylating) Ec:1.1.1.42
   Isocitrate + Nicotinamide adenine dinucleotide phosphate <=> oxalatosuccinate(3-) + proton + Nicotinamide adenine dinucleotide phosphate - reduced  (cytosol)
   Genes: g.29586.CDS.2096

3. Oxalosuccinate:NADP+ Oxidoreductase (Decarboxylating) Ec:1.1.1.42
   oxalatosuccinate(3-) + proton => 2-Oxoglutarate + Carbon dioxide  (cytosol)
   Genes: g.29586.CDS.2096